MapMan bin: Protein homeostasis > ubiquitin-proteasome system > ubiquitin-fold protein conjugation > SUMO conjugation (sumoylation) > ubiquitin-fold protein (SUMO)
Species: Magnolia biondii
Database: MapMan bin assignment (PLAZA 5.0)
Identifier: 19.2.2.2.1
Parent bin: Protein homeostasis > ubiquitin-proteasome system > ubiquitin-fold protein conjugation > SUMO conjugation (sumoylation)

Genes assigned to this bin (2):
- MBI16_g04470_MAGBIO
- MBI16_g14292_MAGBIO
